Glycerolipid metabolism in Equus caballus

Class: Lipid metabolism. Proteins placed by automatic annotation (unreviewed entries).

Member: diacylglycerol kinase (ATP) (EC 2.7.1.107). Genes: DGKK (F6W5P8), DGKE (F6YG22), DGKH (F7DSL9), K9KFY2, DGKD (A0A3Q2H2N3)
  a 1,2-diacyl-sn-glycerol + ATP = a 1,2-diacyl-sn-glycero-3-phosphate + ADP + H(+) [RHEA:10272]
  1,2-di-(9Z-octadecenoyl)-sn-glycerol + ATP = 1,2-di-(9Z-octadecenoyl)-sn-glycero-3-phosphate + ADP + H(+) [RHEA:40327]
Member: diacylglycerol kinase (ATP) (EC 2.7.1.107); ceramide kinase (EC 2.7.1.138); acylglycerol kinase (EC 2.7.1.94). Genes: AGK (F7DU11)
  a 1,2-diacyl-sn-glycerol + ATP = a 1,2-diacyl-sn-glycero-3-phosphate + ADP + H(+) [RHEA:10272]
  1,2-di-(9Z-octadecenoyl)-sn-glycerol + ATP = 1,2-di-(9Z-octadecenoyl)-sn-glycero-3-phosphate + ADP + H(+) [RHEA:40327]
  an N-acylsphing-4-enine + ATP = an N-acylsphing-4-enine 1-phosphate + ADP + H(+) [RHEA:17929]
  1-hexadecanoyl-sn-glycerol + ATP = 1-hexadecanoyl-sn-glycero-3-phosphate + ADP + H(+) [RHEA:43308]
  N-(hexanoyl)sphing-4-enine + ATP = N-hexanoylsphing-4-enine 1-phosphate + ADP + H(+) [RHEA:43312]
  2-(5Z,8Z,11Z,14Z-eicosatetraenoyl)-glycerol + ATP = 2-(5Z,8Z,11Z,14Z-eicosatetraenoyl)-sn-glycero-3-phosphate + ADP + H(+) [RHEA:43316]
  a monoacylglycerol + ATP = a monoacyl-sn-glycero-3-phosphate + ADP + H(+) [RHEA:19293]
  a 1-acyl-sn-glycerol + ATP = a 1-acyl-sn-glycero-3-phosphate + ADP + H(+) [RHEA:33747]
  1-(5Z,8Z,11Z,14Z-eicosatetraenoyl)-sn-glycerol + ATP = 1-(5Z,8Z,11Z,14Z-eicosatetraenoyl)-sn-glycero-3-phosphate + ADP + H(+) [RHEA:43328]
  a 2-acylglycerol + ATP = a 2-acyl-sn-glycerol 3-phosphate + ADP + H(+) [RHEA:39847]
  1-(9Z-octadecenoyl)-sn-glycerol + ATP = 1-(9Z-octadecenoyl)-sn-glycero-3-phosphate + ADP + H(+) [RHEA:41079]
Member: diacylglycerol kinase (ATP) (EC 2.7.1.107); acylglycerol kinase (EC 2.7.1.94); ceramide kinase (EC 2.7.1.138). Genes: AGK (A0A5F5PHT5)
  a 1,2-diacyl-sn-glycerol + ATP = a 1,2-diacyl-sn-glycero-3-phosphate + ADP + H(+) [RHEA:10272]
  1,2-di-(9Z-octadecenoyl)-sn-glycerol + ATP = 1,2-di-(9Z-octadecenoyl)-sn-glycero-3-phosphate + ADP + H(+) [RHEA:40327]
  a 1-acyl-sn-glycerol + ATP = a 1-acyl-sn-glycero-3-phosphate + ADP + H(+) [RHEA:33747]
  1-(5Z,8Z,11Z,14Z-eicosatetraenoyl)-sn-glycerol + ATP = 1-(5Z,8Z,11Z,14Z-eicosatetraenoyl)-sn-glycero-3-phosphate + ADP + H(+) [RHEA:43328]
  a monoacylglycerol + ATP = a monoacyl-sn-glycero-3-phosphate + ADP + H(+) [RHEA:19293]
  an N-acylsphing-4-enine + ATP = an N-acylsphing-4-enine 1-phosphate + ADP + H(+) [RHEA:17929]
  a 2-acylglycerol + ATP = a 2-acyl-sn-glycerol 3-phosphate + ADP + H(+) [RHEA:39847]
  1-hexadecanoyl-sn-glycerol + ATP = 1-hexadecanoyl-sn-glycero-3-phosphate + ADP + H(+) [RHEA:43308]
  N-(hexanoyl)sphing-4-enine + ATP = N-hexanoylsphing-4-enine 1-phosphate + ADP + H(+) [RHEA:43312]
  2-(5Z,8Z,11Z,14Z-eicosatetraenoyl)-glycerol + ATP = 2-(5Z,8Z,11Z,14Z-eicosatetraenoyl)-sn-glycero-3-phosphate + ADP + H(+) [RHEA:43316]
  1-(9Z-octadecenoyl)-sn-glycerol + ATP = 1-(9Z-octadecenoyl)-sn-glycero-3-phosphate + ADP + H(+) [RHEA:41079]
Member: diacylglycerol kinase (ATP) (EC 2.7.1.107). Genes: DGKI (A0A3Q2GT27)
  a 1,2-diacyl-sn-glycerol + ATP = a 1,2-diacyl-sn-glycero-3-phosphate + ADP + H(+) [RHEA:10272]
  1,2-di-(9Z-octadecenoyl)-sn-glycerol + ATP = 1,2-di-(9Z-octadecenoyl)-sn-glycero-3-phosphate + ADP + H(+) [RHEA:40327]
  1-octadecanoyl-2-(5Z,8Z,11Z,14Z-eicosatetraenoyl)-sn-glycerol + ATP = 1-octadecanoyl-2-(5Z,8Z,11Z,14Z-eicosatetraenoyl)-sn-glycero-3-phosphate + ADP + H(+) [RHEA:40323]
Member: diacylglycerol kinase (ATP) (EC 2.7.1.107). Genes: DGKI (A0A3Q2HCF5)
  a 1,2-diacyl-sn-glycerol + ATP = a 1,2-diacyl-sn-glycero-3-phosphate + ADP + H(+) [RHEA:10272]
  1,2-di-(9Z-octadecenoyl)-sn-glycerol + ATP = 1,2-di-(9Z-octadecenoyl)-sn-glycero-3-phosphate + ADP + H(+) [RHEA:40327]
  1-octadecanoyl-2-(5Z,8Z,11Z,14Z-eicosatetraenoyl)-sn-glycerol + ATP = 1-octadecanoyl-2-(5Z,8Z,11Z,14Z-eicosatetraenoyl)-sn-glycero-3-phosphate + ADP + H(+) [RHEA:40323]
  1-octadecanoyl-2-(9Z,12Z)-octadecadienoyl-sn-glycerol + ATP = 1-octadecanoyl-2-(9Z,12Z-octadecadienoyl)-sn-glycero-3-phosphate + ADP + H(+) [RHEA:40339]
Member: diacylglycerol kinase (ATP) (EC 2.7.1.107). Genes: DGKG (A0A3Q2H513)
  a 1,2-diacyl-sn-glycerol + ATP = a 1,2-diacyl-sn-glycero-3-phosphate + ADP + H(+) [RHEA:10272]
  1,2-di-(9Z-octadecenoyl)-sn-glycerol + ATP = 1,2-di-(9Z-octadecenoyl)-sn-glycero-3-phosphate + ADP + H(+) [RHEA:40327]
  1-octadecanoyl-2-(5Z,8Z,11Z,14Z-eicosatetraenoyl)-sn-glycerol + ATP = 1-octadecanoyl-2-(5Z,8Z,11Z,14Z-eicosatetraenoyl)-sn-glycero-3-phosphate + ADP + H(+) [RHEA:40323]
  1,2-didecanoyl-sn-glycerol + ATP = 1,2-didecanoyl-sn-glycero-3-phosphate + ADP + H(+) [RHEA:43428]
Member: diacylglycerol kinase (ATP) (EC 2.7.1.107); alkylglycerol kinase (EC 2.7.1.93). Genes: DGKZ (F7DY79)
  a 1,2-diacyl-sn-glycerol + ATP = a 1,2-diacyl-sn-glycero-3-phosphate + ADP + H(+) [RHEA:10272]
  1,2-di-(9Z-octadecenoyl)-sn-glycerol + ATP = 1,2-di-(9Z-octadecenoyl)-sn-glycero-3-phosphate + ADP + H(+) [RHEA:40327]
  1-octadecanoyl-2-(5Z,8Z,11Z,14Z-eicosatetraenoyl)-sn-glycerol + ATP = 1-octadecanoyl-2-(5Z,8Z,11Z,14Z-eicosatetraenoyl)-sn-glycero-3-phosphate + ADP + H(+) [RHEA:40323]
  1,2-didecanoyl-sn-glycerol + ATP = 1,2-didecanoyl-sn-glycero-3-phosphate + ADP + H(+) [RHEA:43428]
  a 1-O-alkyl-sn-glycerol + ATP = a 1-O-alkyl-sn-glycero-3-phosphate + ADP + H(+) [RHEA:16937]
  1-O-hexadecyl-sn-glycerol + ATP = 1-O-hexadecyl-sn-glycero-3-phosphate + ADP + H(+) [RHEA:41672]
  1-O-hexadecyl-2-acetyl-sn-glycerol + ATP = 1-O-hexadecyl-2-acetyl-sn-glycero-3-phosphate + ADP + H(+) [RHEA:41676]
  1-O-alkyl-2-acyl-sn-glycerol + ATP = 1-O-alkyl-2-acyl-sn-glycero-3-phosphate + ADP + H(+) [RHEA:44072]
  1-O-hexadecyl-2-(5Z,8Z,11Z,14Z-eicosatetraenoyl)-sn-glycerol + ATP = 1-O-hexadecyl-2-(5Z,8Z,11Z,14Z-eicosatetraenoyl)-sn-glycero-3-phosphate + ADP + H(+) [RHEA:40403]
  1-hexadecanoyl-2-(9Z-octadecenoyl)-sn-glycerol + ATP = 1-hexadecanoyl-2-(9Z-octadecenoyl)-sn-glycero-3-phosphate + ADP + H(+) [RHEA:43416]
  1-O-hexadecyl-2-(9Z-octadecenoyl)-sn-glycerol + ATP = 1-O-hexadecyl-2-(9Z-octadecenoyl)-sn-glycero-3-phosphate + ADP + H(+) [RHEA:40407]
  1,2-di-(5Z,8Z,11Z,14Z)-eicosatetraenoyl-sn-glycerol + ATP = 1,2-di-(5Z,8Z,11Z,14Z)-eicosatetraenoyl-sn-glycero-3-phosphate + ADP + H(+) [RHEA:40351]
  1-hexadecanoyl-2-(5Z,8Z,11Z,14Z-eicosatetraenoyl)-sn-glycerol + ATP = 1-hexadecanoyl-2-(5Z,8Z,11Z,14Z-eicosatetraenoyl)-sn-glycero-3-phosphate + ADP + H(+) [RHEA:40335]
  1-eicosanoyl-2-(5Z,8Z,11Z,14Z)-eicosatetraenoyl-sn-glycerol + ATP = 1-eicosanoyl-2-(5Z,8Z,11Z,14Z)-eicosatetraenoyl-sn-glycero-3-phosphate + ADP + H(+) [RHEA:40331]
  1-(9Z-octadecenoyl)-2-hexadecanoyl-sn-glycerol + ATP = 1-(9Z)-octadecenoyl-2-hexadecanoyl-sn-glycero-3-phosphate + ADP + H(+) [RHEA:43420]
  1,2-ditetradecanoyl-sn-glycerol + ATP = 1,2-ditetradecanoyl-sn-glycero-3-phosphate + ADP + H(+) [RHEA:43444]
  1-octadecanoyl-2-(9Z-octadecenoyl)-sn-glycerol + ATP = 1-octadecanoyl-2-(9Z-octadecenoyl)-sn-glycero-3-phosphate + ADP + H(+) [RHEA:43424]
  1-octadecanoyl-2-(4Z,7Z,10Z,13Z,16Z,19Z-docosahexaenoyl)-sn-glycerol + ATP = 1-octadecanoyl-2-(4Z,7Z,10Z,13Z,16Z,19Z-docosahexaenoyl)-sn-glycero-3-phosphate + ADP + H(+) [RHEA:40359]
Member: diacylglycerol kinase (ATP) (EC 2.7.1.107); alkylglycerol kinase (EC 2.7.1.93). Genes: DGKZ (F7E2T8)
  a 1,2-diacyl-sn-glycerol + ATP = a 1,2-diacyl-sn-glycero-3-phosphate + ADP + H(+) [RHEA:10272]
  1,2-di-(9Z-octadecenoyl)-sn-glycerol + ATP = 1,2-di-(9Z-octadecenoyl)-sn-glycero-3-phosphate + ADP + H(+) [RHEA:40327]
  1-octadecanoyl-2-(5Z,8Z,11Z,14Z-eicosatetraenoyl)-sn-glycerol + ATP = 1-octadecanoyl-2-(5Z,8Z,11Z,14Z-eicosatetraenoyl)-sn-glycero-3-phosphate + ADP + H(+) [RHEA:40323]
  1,2-didecanoyl-sn-glycerol + ATP = 1,2-didecanoyl-sn-glycero-3-phosphate + ADP + H(+) [RHEA:43428]
  a 1-O-alkyl-sn-glycerol + ATP = a 1-O-alkyl-sn-glycero-3-phosphate + ADP + H(+) [RHEA:16937]
  1-O-alkyl-2-acyl-sn-glycerol + ATP = 1-O-alkyl-2-acyl-sn-glycero-3-phosphate + ADP + H(+) [RHEA:44072]
  1-O-hexadecyl-2-acetyl-sn-glycerol + ATP = 1-O-hexadecyl-2-acetyl-sn-glycero-3-phosphate + ADP + H(+) [RHEA:41676]
  1-O-hexadecyl-sn-glycerol + ATP = 1-O-hexadecyl-sn-glycero-3-phosphate + ADP + H(+) [RHEA:41672]
  1-O-hexadecyl-2-(5Z,8Z,11Z,14Z-eicosatetraenoyl)-sn-glycerol + ATP = 1-O-hexadecyl-2-(5Z,8Z,11Z,14Z-eicosatetraenoyl)-sn-glycero-3-phosphate + ADP + H(+) [RHEA:40403]
  1-hexadecanoyl-2-(9Z-octadecenoyl)-sn-glycerol + ATP = 1-hexadecanoyl-2-(9Z-octadecenoyl)-sn-glycero-3-phosphate + ADP + H(+) [RHEA:43416]
  1-O-hexadecyl-2-(9Z-octadecenoyl)-sn-glycerol + ATP = 1-O-hexadecyl-2-(9Z-octadecenoyl)-sn-glycero-3-phosphate + ADP + H(+) [RHEA:40407]
  1-eicosanoyl-2-(5Z,8Z,11Z,14Z)-eicosatetraenoyl-sn-glycerol + ATP = 1-eicosanoyl-2-(5Z,8Z,11Z,14Z)-eicosatetraenoyl-sn-glycero-3-phosphate + ADP + H(+) [RHEA:40331]
  1-hexadecanoyl-2-(5Z,8Z,11Z,14Z-eicosatetraenoyl)-sn-glycerol + ATP = 1-hexadecanoyl-2-(5Z,8Z,11Z,14Z-eicosatetraenoyl)-sn-glycero-3-phosphate + ADP + H(+) [RHEA:40335]
  1,2-di-(5Z,8Z,11Z,14Z)-eicosatetraenoyl-sn-glycerol + ATP = 1,2-di-(5Z,8Z,11Z,14Z)-eicosatetraenoyl-sn-glycero-3-phosphate + ADP + H(+) [RHEA:40351]
  1-octadecanoyl-2-(4Z,7Z,10Z,13Z,16Z,19Z-docosahexaenoyl)-sn-glycerol + ATP = 1-octadecanoyl-2-(4Z,7Z,10Z,13Z,16Z,19Z-docosahexaenoyl)-sn-glycero-3-phosphate + ADP + H(+) [RHEA:40359]
  1,2-ditetradecanoyl-sn-glycerol + ATP = 1,2-ditetradecanoyl-sn-glycero-3-phosphate + ADP + H(+) [RHEA:43444]
  1-(9Z-octadecenoyl)-2-hexadecanoyl-sn-glycerol + ATP = 1-(9Z)-octadecenoyl-2-hexadecanoyl-sn-glycero-3-phosphate + ADP + H(+) [RHEA:43420]
  1-octadecanoyl-2-(9Z-octadecenoyl)-sn-glycerol + ATP = 1-octadecanoyl-2-(9Z-octadecenoyl)-sn-glycero-3-phosphate + ADP + H(+) [RHEA:43424]
Member: diacylglycerol kinase (ATP) (EC 2.7.1.107); alkylglycerol kinase (EC 2.7.1.93). Genes: DGKZ (A0A3Q2H7Q9)
  a 1,2-diacyl-sn-glycerol + ATP = a 1,2-diacyl-sn-glycero-3-phosphate + ADP + H(+) [RHEA:10272]
  1,2-di-(9Z-octadecenoyl)-sn-glycerol + ATP = 1,2-di-(9Z-octadecenoyl)-sn-glycero-3-phosphate + ADP + H(+) [RHEA:40327]
  1-octadecanoyl-2-(5Z,8Z,11Z,14Z-eicosatetraenoyl)-sn-glycerol + ATP = 1-octadecanoyl-2-(5Z,8Z,11Z,14Z-eicosatetraenoyl)-sn-glycero-3-phosphate + ADP + H(+) [RHEA:40323]
  1,2-didecanoyl-sn-glycerol + ATP = 1,2-didecanoyl-sn-glycero-3-phosphate + ADP + H(+) [RHEA:43428]
  a 1-O-alkyl-sn-glycerol + ATP = a 1-O-alkyl-sn-glycero-3-phosphate + ADP + H(+) [RHEA:16937]
  1-O-alkyl-2-acyl-sn-glycerol + ATP = 1-O-alkyl-2-acyl-sn-glycero-3-phosphate + ADP + H(+) [RHEA:44072]
  1-O-hexadecyl-2-acetyl-sn-glycerol + ATP = 1-O-hexadecyl-2-acetyl-sn-glycero-3-phosphate + ADP + H(+) [RHEA:41676]
  1-O-hexadecyl-sn-glycerol + ATP = 1-O-hexadecyl-sn-glycero-3-phosphate + ADP + H(+) [RHEA:41672]
  1-O-hexadecyl-2-(5Z,8Z,11Z,14Z-eicosatetraenoyl)-sn-glycerol + ATP = 1-O-hexadecyl-2-(5Z,8Z,11Z,14Z-eicosatetraenoyl)-sn-glycero-3-phosphate + ADP + H(+) [RHEA:40403]
  1-hexadecanoyl-2-(9Z-octadecenoyl)-sn-glycerol + ATP = 1-hexadecanoyl-2-(9Z-octadecenoyl)-sn-glycero-3-phosphate + ADP + H(+) [RHEA:43416]
  1-O-hexadecyl-2-(9Z-octadecenoyl)-sn-glycerol + ATP = 1-O-hexadecyl-2-(9Z-octadecenoyl)-sn-glycero-3-phosphate + ADP + H(+) [RHEA:40407]
  1-eicosanoyl-2-(5Z,8Z,11Z,14Z)-eicosatetraenoyl-sn-glycerol + ATP = 1-eicosanoyl-2-(5Z,8Z,11Z,14Z)-eicosatetraenoyl-sn-glycero-3-phosphate + ADP + H(+) [RHEA:40331]
  1-hexadecanoyl-2-(5Z,8Z,11Z,14Z-eicosatetraenoyl)-sn-glycerol + ATP = 1-hexadecanoyl-2-(5Z,8Z,11Z,14Z-eicosatetraenoyl)-sn-glycero-3-phosphate + ADP + H(+) [RHEA:40335]
  1,2-di-(5Z,8Z,11Z,14Z)-eicosatetraenoyl-sn-glycerol + ATP = 1,2-di-(5Z,8Z,11Z,14Z)-eicosatetraenoyl-sn-glycero-3-phosphate + ADP + H(+) [RHEA:40351]
  1,2-ditetradecanoyl-sn-glycerol + ATP = 1,2-ditetradecanoyl-sn-glycero-3-phosphate + ADP + H(+) [RHEA:43444]
  1-octadecanoyl-2-(4Z,7Z,10Z,13Z,16Z,19Z-docosahexaenoyl)-sn-glycerol + ATP = 1-octadecanoyl-2-(4Z,7Z,10Z,13Z,16Z,19Z-docosahexaenoyl)-sn-glycero-3-phosphate + ADP + H(+) [RHEA:40359]
  1-(9Z-octadecenoyl)-2-hexadecanoyl-sn-glycerol + ATP = 1-(9Z)-octadecenoyl-2-hexadecanoyl-sn-glycero-3-phosphate + ADP + H(+) [RHEA:43420]
  1-octadecanoyl-2-(9Z-octadecenoyl)-sn-glycerol + ATP = 1-octadecanoyl-2-(9Z-octadecenoyl)-sn-glycero-3-phosphate + ADP + H(+) [RHEA:43424]
Member: diacylglycerol kinase (ATP) (EC 2.7.1.107). Genes: DGKG (F7E1B0), DGKB (A0A3Q2HMB4)
  a 1,2-diacyl-sn-glycerol + ATP = a 1,2-diacyl-sn-glycero-3-phosphate + ADP + H(+) [RHEA:10272]
  1,2-di-(9Z-octadecenoyl)-sn-glycerol + ATP = 1,2-di-(9Z-octadecenoyl)-sn-glycero-3-phosphate + ADP + H(+) [RHEA:40327]
  1-octadecanoyl-2-(5Z,8Z,11Z,14Z-eicosatetraenoyl)-sn-glycerol + ATP = 1-octadecanoyl-2-(5Z,8Z,11Z,14Z-eicosatetraenoyl)-sn-glycero-3-phosphate + ADP + H(+) [RHEA:40323]
  1,2-didecanoyl-sn-glycerol + ATP = 1,2-didecanoyl-sn-glycero-3-phosphate + ADP + H(+) [RHEA:43428]
  1-octadecanoyl-2-(9Z,12Z)-octadecadienoyl-sn-glycerol + ATP = 1-octadecanoyl-2-(9Z,12Z-octadecadienoyl)-sn-glycero-3-phosphate + ADP + H(+) [RHEA:40339]
Member: diacylglycerol kinase (ATP) (EC 2.7.1.107); alkylglycerol kinase (EC 2.7.1.93). Genes: DGKA (A0A5F5PSJ9)
  a 1,2-diacyl-sn-glycerol + ATP = a 1,2-diacyl-sn-glycero-3-phosphate + ADP + H(+) [RHEA:10272]
  1,2-di-(9Z-octadecenoyl)-sn-glycerol + ATP = 1,2-di-(9Z-octadecenoyl)-sn-glycero-3-phosphate + ADP + H(+) [RHEA:40327]
  1-octadecanoyl-2-(5Z,8Z,11Z,14Z-eicosatetraenoyl)-sn-glycerol + ATP = 1-octadecanoyl-2-(5Z,8Z,11Z,14Z-eicosatetraenoyl)-sn-glycero-3-phosphate + ADP + H(+) [RHEA:40323]
  1,2-didecanoyl-sn-glycerol + ATP = 1,2-didecanoyl-sn-glycero-3-phosphate + ADP + H(+) [RHEA:43428]
  1-O-hexadecyl-2-acetyl-sn-glycerol + ATP = 1-O-hexadecyl-2-acetyl-sn-glycero-3-phosphate + ADP + H(+) [RHEA:41676]
  1-O-hexadecyl-sn-glycerol + ATP = 1-O-hexadecyl-sn-glycero-3-phosphate + ADP + H(+) [RHEA:41672]
  1-O-alkyl-2-acyl-sn-glycerol + ATP = 1-O-alkyl-2-acyl-sn-glycero-3-phosphate + ADP + H(+) [RHEA:44072]
  a 1-O-alkyl-sn-glycerol + ATP = a 1-O-alkyl-sn-glycero-3-phosphate + ADP + H(+) [RHEA:16937]
  1-O-hexadecyl-2-(9Z-octadecenoyl)-sn-glycerol + ATP = 1-O-hexadecyl-2-(9Z-octadecenoyl)-sn-glycero-3-phosphate + ADP + H(+) [RHEA:40407]
  1-O-hexadecyl-2-(5Z,8Z,11Z,14Z-eicosatetraenoyl)-sn-glycerol + ATP = 1-O-hexadecyl-2-(5Z,8Z,11Z,14Z-eicosatetraenoyl)-sn-glycero-3-phosphate + ADP + H(+) [RHEA:40403]
  1-hexadecanoyl-2-(9Z-octadecenoyl)-sn-glycerol + ATP = 1-hexadecanoyl-2-(9Z-octadecenoyl)-sn-glycero-3-phosphate + ADP + H(+) [RHEA:43416]
  2-(9Z-octadecenoyl)-glycerol + ATP = 2-(9Z-octadecenoyl)-sn-glycero-3-phosphate + ADP + H(+) [RHEA:63328]
  1,2-dihexadecanoyl-sn-glycerol + ATP = 1,2-dihexadecanoyl-sn-glycero-3-phosphate + ADP + H(+) [RHEA:63324]
Member: diacylglycerol kinase (ATP) (EC 2.7.1.107); alkylglycerol kinase (EC 2.7.1.93). Genes: DGKA (A0A3Q2H790)
  a 1,2-diacyl-sn-glycerol + ATP = a 1,2-diacyl-sn-glycero-3-phosphate + ADP + H(+) [RHEA:10272]
  1,2-di-(9Z-octadecenoyl)-sn-glycerol + ATP = 1,2-di-(9Z-octadecenoyl)-sn-glycero-3-phosphate + ADP + H(+) [RHEA:40327]
  1-octadecanoyl-2-(5Z,8Z,11Z,14Z-eicosatetraenoyl)-sn-glycerol + ATP = 1-octadecanoyl-2-(5Z,8Z,11Z,14Z-eicosatetraenoyl)-sn-glycero-3-phosphate + ADP + H(+) [RHEA:40323]
  1,2-didecanoyl-sn-glycerol + ATP = 1,2-didecanoyl-sn-glycero-3-phosphate + ADP + H(+) [RHEA:43428]
  1-O-alkyl-2-acyl-sn-glycerol + ATP = 1-O-alkyl-2-acyl-sn-glycero-3-phosphate + ADP + H(+) [RHEA:44072]
  a 1-O-alkyl-sn-glycerol + ATP = a 1-O-alkyl-sn-glycero-3-phosphate + ADP + H(+) [RHEA:16937]
  1-O-hexadecyl-2-acetyl-sn-glycerol + ATP = 1-O-hexadecyl-2-acetyl-sn-glycero-3-phosphate + ADP + H(+) [RHEA:41676]
  1-O-hexadecyl-sn-glycerol + ATP = 1-O-hexadecyl-sn-glycero-3-phosphate + ADP + H(+) [RHEA:41672]
  1-O-hexadecyl-2-(5Z,8Z,11Z,14Z-eicosatetraenoyl)-sn-glycerol + ATP = 1-O-hexadecyl-2-(5Z,8Z,11Z,14Z-eicosatetraenoyl)-sn-glycero-3-phosphate + ADP + H(+) [RHEA:40403]
  1-hexadecanoyl-2-(9Z-octadecenoyl)-sn-glycerol + ATP = 1-hexadecanoyl-2-(9Z-octadecenoyl)-sn-glycero-3-phosphate + ADP + H(+) [RHEA:43416]
  1-O-hexadecyl-2-(9Z-octadecenoyl)-sn-glycerol + ATP = 1-O-hexadecyl-2-(9Z-octadecenoyl)-sn-glycero-3-phosphate + ADP + H(+) [RHEA:40407]
  1,2-dihexadecanoyl-sn-glycerol + ATP = 1,2-dihexadecanoyl-sn-glycero-3-phosphate + ADP + H(+) [RHEA:63324]
  2-(9Z-octadecenoyl)-glycerol + ATP = 2-(9Z-octadecenoyl)-sn-glycero-3-phosphate + ADP + H(+) [RHEA:63328]
Member: diacylglycerol kinase (ATP) (EC 2.7.1.107). Genes: DGKE (A0A3Q2HZI7)
  a 1,2-diacyl-sn-glycerol + ATP = a 1,2-diacyl-sn-glycero-3-phosphate + ADP + H(+) [RHEA:10272]
  1,2-di-(9Z-octadecenoyl)-sn-glycerol + ATP = 1,2-di-(9Z-octadecenoyl)-sn-glycero-3-phosphate + ADP + H(+) [RHEA:40327]
  1-octadecanoyl-2-(9Z,12Z)-octadecadienoyl-sn-glycerol + ATP = 1-octadecanoyl-2-(9Z,12Z-octadecadienoyl)-sn-glycero-3-phosphate + ADP + H(+) [RHEA:40339]
  1-hexadecanoyl-2-(5Z,8Z,11Z,14Z-eicosatetraenoyl)-sn-glycerol + ATP = 1-hexadecanoyl-2-(5Z,8Z,11Z,14Z-eicosatetraenoyl)-sn-glycero-3-phosphate + ADP + H(+) [RHEA:40335]
  1,2-di-(5Z,8Z,11Z,14Z)-eicosatetraenoyl-sn-glycerol + ATP = 1,2-di-(5Z,8Z,11Z,14Z)-eicosatetraenoyl-sn-glycero-3-phosphate + ADP + H(+) [RHEA:40351]
  1-eicosanoyl-2-(5Z,8Z,11Z,14Z)-eicosatetraenoyl-sn-glycerol + ATP = 1-eicosanoyl-2-(5Z,8Z,11Z,14Z)-eicosatetraenoyl-sn-glycero-3-phosphate + ADP + H(+) [RHEA:40331]
  1,2-di-(9Z,12Z-octadecadienoyl)-sn-glycerol + ATP = 1,2-di-(9Z,12Z-octadecadienoyl)-sn-glycero-3-phosphate + ADP + H(+) [RHEA:40355]
Member: diacylglycerol O-acyltransferase (EC 2.3.1.20); retinol O-fatty-acyltransferase (EC 2.3.1.76). Genes: DGAT1 (F6TMU0)
  1,2-di-(9Z-octadecenoyl)-sn-glycerol + (9Z)-octadecenoyl-CoA = 1,2,3-tri-(9Z-octadecenoyl)-glycerol + CoA [RHEA:38219]
  1-O-(9Z-octadecenyl)-glycerol + (9Z)-octadecenoyl-CoA = 1-O-(9Z-octadecyl)-3-(9Z-octadecenoyl)-glycerol + CoA [RHEA:55340]
  13-cis-retinol + hexadecanoyl-CoA = 13-cis-retinyl hexadecanoate + CoA [RHEA:55296]
  2-(9Z-octadecenoyl)-glycerol + hexadecanoyl-CoA = 1-hexadecanoyl-2-(9Z-octadecenoyl)-sn-glycerol + CoA [RHEA:38071]
  1,2-di-(9Z-octadecenoyl)-sn-glycerol + hexadecanoyl-CoA = 1,2-di-(9Z)-octadecenoyl-3-hexadecanoyl-sn-glycerol + CoA [RHEA:38163]
  hexadecane-1,2-diol + 2 hexadecanoyl-CoA = 1,2-O,O-dihexadecanoyl-1,2-hexadecanediol + 2 CoA [RHEA:38211]
  2,3-di-(9Z)-octadecenoyl-sn-glycerol + (9Z)-octadecenoyl-CoA = 1,2,3-tri-(9Z-octadecenoyl)-glycerol + CoA [RHEA:38439]
  hexadecane-1,2-diol + hexadecanoyl-CoA = 2-hydroxyhexadecyl hexadecanoate + CoA [RHEA:38171]
  an acyl-CoA + a 1,2-diacyl-sn-glycerol = a triacyl-sn-glycerol + CoA [RHEA:10868]
  1,3-di-(9Z-octadecenoyl)-glycerol + (9Z)-octadecenoyl-CoA = 1,2,3-tri-(9Z-octadecenoyl)-glycerol + CoA [RHEA:38435]
  hexadecan-1-ol + hexadecanoyl-CoA = hexadecyl hexadecanoate + CoA [RHEA:38167]
  2-(9Z-octadecenoyl)-glycerol + (9Z)-octadecenoyl-CoA = 1,2-di-(9Z-octadecenoyl)-sn-glycerol + CoA [RHEA:37911]
  1-(9Z-octadecenoyl)-glycerol + (9Z)-octadecenoyl-CoA = 1,2-di-(9Z-octadecenoyl)-glycerol + CoA [RHEA:37915]
  all-trans-retinol + an acyl-CoA = an all-trans-retinyl ester + CoA [RHEA:11488]
  1,2-di-(9Z-octadecenoyl)-glycerol + (9Z)-octadecenoate + H(+) = 1,2,3-tri-(9Z-octadecenoyl)-glycerol + H2O [RHEA:38379]
  1-octadecanoyl-2-(5Z,8Z,11Z,14Z-eicosatetraenoyl)-sn-glycerol + (9Z)-octadecenoyl-CoA = 1-octadecanoyl-2-(5Z,8Z,11Z,14Z)-eicosatetraenoyl-3-(9Z)-octadecenoyl-sn-glycerol + CoA [RHEA:38307]
  all-trans-retinol + hexadecanoyl-CoA = all-trans-retinyl hexadecanoate + CoA [RHEA:38175]
  1-O-(9Z-octadecyl)-3-(9Z-octadecenoyl)-glycerol + (9Z)-octadecenoyl-CoA = 1-O-(9Z-octadecenyl)-2,3-di-(9Z-octadecenoyl)glycerol + CoA [RHEA:55344]
Member. Genes: DGKE (A0A3Q2L4Y1)
  1,2-di-(9Z-octadecenoyl)-sn-glycerol + ATP = 1,2-di-(9Z-octadecenoyl)-sn-glycero-3-phosphate + ADP + H(+) [RHEA:40327]
Member: diacylglycerol kinase (ATP) (EC 2.7.1.107). Genes: DGKD (F6QW30)
  1,2-di-(9Z-octadecenoyl)-sn-glycerol + ATP = 1,2-di-(9Z-octadecenoyl)-sn-glycero-3-phosphate + ADP + H(+) [RHEA:40327]
  a 1,2-diacyl-sn-glycerol + ATP = a 1,2-diacyl-sn-glycero-3-phosphate + ADP + H(+) [RHEA:10272]
Member: diacylglycerol kinase (ATP) (EC 2.7.1.107); alkylglycerol kinase (EC 2.7.1.93). Genes: DGKQ (F7B8C9)
  1,2-di-(9Z-octadecenoyl)-sn-glycerol + ATP = 1,2-di-(9Z-octadecenoyl)-sn-glycero-3-phosphate + ADP + H(+) [RHEA:40327]
  a 1,2-diacyl-sn-glycerol + ATP = a 1,2-diacyl-sn-glycero-3-phosphate + ADP + H(+) [RHEA:10272]
  1-octadecanoyl-2-(5Z,8Z,11Z,14Z-eicosatetraenoyl)-sn-glycerol + ATP = 1-octadecanoyl-2-(5Z,8Z,11Z,14Z-eicosatetraenoyl)-sn-glycero-3-phosphate + ADP + H(+) [RHEA:40323]
  1-O-hexadecyl-sn-glycerol + ATP = 1-O-hexadecyl-sn-glycero-3-phosphate + ADP + H(+) [RHEA:41672]
  1-O-alkyl-2-acyl-sn-glycerol + ATP = 1-O-alkyl-2-acyl-sn-glycero-3-phosphate + ADP + H(+) [RHEA:44072]
  1-O-hexadecyl-2-acetyl-sn-glycerol + ATP = 1-O-hexadecyl-2-acetyl-sn-glycero-3-phosphate + ADP + H(+) [RHEA:41676]
  a 1-O-alkyl-sn-glycerol + ATP = a 1-O-alkyl-sn-glycero-3-phosphate + ADP + H(+) [RHEA:16937]
Member: diacylglycerol kinase (ATP) (EC 2.7.1.107); alkylglycerol kinase (EC 2.7.1.93). Genes: DGKQ (F7B4C8)
  1,2-di-(9Z-octadecenoyl)-sn-glycerol + ATP = 1,2-di-(9Z-octadecenoyl)-sn-glycero-3-phosphate + ADP + H(+) [RHEA:40327]
  a 1,2-diacyl-sn-glycerol + ATP = a 1,2-diacyl-sn-glycero-3-phosphate + ADP + H(+) [RHEA:10272]
  1-octadecanoyl-2-(5Z,8Z,11Z,14Z-eicosatetraenoyl)-sn-glycerol + ATP = 1-octadecanoyl-2-(5Z,8Z,11Z,14Z-eicosatetraenoyl)-sn-glycero-3-phosphate + ADP + H(+) [RHEA:40323]
  1-O-hexadecyl-2-acetyl-sn-glycerol + ATP = 1-O-hexadecyl-2-acetyl-sn-glycero-3-phosphate + ADP + H(+) [RHEA:41676]
  1-O-hexadecyl-sn-glycerol + ATP = 1-O-hexadecyl-sn-glycero-3-phosphate + ADP + H(+) [RHEA:41672]
  1-O-alkyl-2-acyl-sn-glycerol + ATP = 1-O-alkyl-2-acyl-sn-glycero-3-phosphate + ADP + H(+) [RHEA:44072]
  a 1-O-alkyl-sn-glycerol + ATP = a 1-O-alkyl-sn-glycero-3-phosphate + ADP + H(+) [RHEA:16937]
Member: diacylglycerol kinase (ATP) (EC 2.7.1.107). Genes: DGKG (A0A5F5PLU9)
  1,2-di-(9Z-octadecenoyl)-sn-glycerol + ATP = 1,2-di-(9Z-octadecenoyl)-sn-glycero-3-phosphate + ADP + H(+) [RHEA:40327]
  a 1,2-diacyl-sn-glycerol + ATP = a 1,2-diacyl-sn-glycero-3-phosphate + ADP + H(+) [RHEA:10272]
  1-octadecanoyl-2-(5Z,8Z,11Z,14Z-eicosatetraenoyl)-sn-glycerol + ATP = 1-octadecanoyl-2-(5Z,8Z,11Z,14Z-eicosatetraenoyl)-sn-glycero-3-phosphate + ADP + H(+) [RHEA:40323]
  1,2-didecanoyl-sn-glycerol + ATP = 1,2-didecanoyl-sn-glycero-3-phosphate + ADP + H(+) [RHEA:43428]
Member: diacylglycerol kinase (ATP) (EC 2.7.1.107); alkylglycerol kinase (EC 2.7.1.93). Genes: DGKZ (A0A3Q2HNN2)
  1,2-di-(9Z-octadecenoyl)-sn-glycerol + ATP = 1,2-di-(9Z-octadecenoyl)-sn-glycero-3-phosphate + ADP + H(+) [RHEA:40327]
  a 1,2-diacyl-sn-glycerol + ATP = a 1,2-diacyl-sn-glycero-3-phosphate + ADP + H(+) [RHEA:10272]
  1-octadecanoyl-2-(5Z,8Z,11Z,14Z-eicosatetraenoyl)-sn-glycerol + ATP = 1-octadecanoyl-2-(5Z,8Z,11Z,14Z-eicosatetraenoyl)-sn-glycero-3-phosphate + ADP + H(+) [RHEA:40323]
  1,2-didecanoyl-sn-glycerol + ATP = 1,2-didecanoyl-sn-glycero-3-phosphate + ADP + H(+) [RHEA:43428]
  a 1-O-alkyl-sn-glycerol + ATP = a 1-O-alkyl-sn-glycero-3-phosphate + ADP + H(+) [RHEA:16937]
  1-O-alkyl-2-acyl-sn-glycerol + ATP = 1-O-alkyl-2-acyl-sn-glycero-3-phosphate + ADP + H(+) [RHEA:44072]
  1-O-hexadecyl-sn-glycerol + ATP = 1-O-hexadecyl-sn-glycero-3-phosphate + ADP + H(+) [RHEA:41672]
  1-O-hexadecyl-2-acetyl-sn-glycerol + ATP = 1-O-hexadecyl-2-acetyl-sn-glycero-3-phosphate + ADP + H(+) [RHEA:41676]
  1-O-hexadecyl-2-(5Z,8Z,11Z,14Z-eicosatetraenoyl)-sn-glycerol + ATP = 1-O-hexadecyl-2-(5Z,8Z,11Z,14Z-eicosatetraenoyl)-sn-glycero-3-phosphate + ADP + H(+) [RHEA:40403]
  1-hexadecanoyl-2-(9Z-octadecenoyl)-sn-glycerol + ATP = 1-hexadecanoyl-2-(9Z-octadecenoyl)-sn-glycero-3-phosphate + ADP + H(+) [RHEA:43416]
  1-O-hexadecyl-2-(9Z-octadecenoyl)-sn-glycerol + ATP = 1-O-hexadecyl-2-(9Z-octadecenoyl)-sn-glycero-3-phosphate + ADP + H(+) [RHEA:40407]
  1-hexadecanoyl-2-(5Z,8Z,11Z,14Z-eicosatetraenoyl)-sn-glycerol + ATP = 1-hexadecanoyl-2-(5Z,8Z,11Z,14Z-eicosatetraenoyl)-sn-glycero-3-phosphate + ADP + H(+) [RHEA:40335]
  1-eicosanoyl-2-(5Z,8Z,11Z,14Z)-eicosatetraenoyl-sn-glycerol + ATP = 1-eicosanoyl-2-(5Z,8Z,11Z,14Z)-eicosatetraenoyl-sn-glycero-3-phosphate + ADP + H(+) [RHEA:40331]
  1,2-di-(5Z,8Z,11Z,14Z)-eicosatetraenoyl-sn-glycerol + ATP = 1,2-di-(5Z,8Z,11Z,14Z)-eicosatetraenoyl-sn-glycero-3-phosphate + ADP + H(+) [RHEA:40351]
  1-octadecanoyl-2-(4Z,7Z,10Z,13Z,16Z,19Z-docosahexaenoyl)-sn-glycerol + ATP = 1-octadecanoyl-2-(4Z,7Z,10Z,13Z,16Z,19Z-docosahexaenoyl)-sn-glycero-3-phosphate + ADP + H(+) [RHEA:40359]
  1-(9Z-octadecenoyl)-2-hexadecanoyl-sn-glycerol + ATP = 1-(9Z)-octadecenoyl-2-hexadecanoyl-sn-glycero-3-phosphate + ADP + H(+) [RHEA:43420]
  1,2-ditetradecanoyl-sn-glycerol + ATP = 1,2-ditetradecanoyl-sn-glycero-3-phosphate + ADP + H(+) [RHEA:43444]
  1-octadecanoyl-2-(9Z-octadecenoyl)-sn-glycerol + ATP = 1-octadecanoyl-2-(9Z-octadecenoyl)-sn-glycero-3-phosphate + ADP + H(+) [RHEA:43424]
Member: diacylglycerol kinase (ATP) (EC 2.7.1.107). Genes: DGKG (F7E1A5)
  1,2-di-(9Z-octadecenoyl)-sn-glycerol + ATP = 1,2-di-(9Z-octadecenoyl)-sn-glycero-3-phosphate + ADP + H(+) [RHEA:40327]
  a 1,2-diacyl-sn-glycerol + ATP = a 1,2-diacyl-sn-glycero-3-phosphate + ADP + H(+) [RHEA:10272]
  1-octadecanoyl-2-(5Z,8Z,11Z,14Z-eicosatetraenoyl)-sn-glycerol + ATP = 1-octadecanoyl-2-(5Z,8Z,11Z,14Z-eicosatetraenoyl)-sn-glycero-3-phosphate + ADP + H(+) [RHEA:40323]
  1,2-didecanoyl-sn-glycerol + ATP = 1,2-didecanoyl-sn-glycero-3-phosphate + ADP + H(+) [RHEA:43428]
  1-octadecanoyl-2-(9Z,12Z)-octadecadienoyl-sn-glycerol + ATP = 1-octadecanoyl-2-(9Z,12Z-octadecadienoyl)-sn-glycero-3-phosphate + ADP + H(+) [RHEA:40339]
Member: diacylglycerol kinase (ATP) (EC 2.7.1.107); alkylglycerol kinase (EC 2.7.1.93). Genes: DGKZ (A0A5F5Q0B5)
  1,2-di-(9Z-octadecenoyl)-sn-glycerol + ATP = 1,2-di-(9Z-octadecenoyl)-sn-glycero-3-phosphate + ADP + H(+) [RHEA:40327]
  a 1,2-diacyl-sn-glycerol + ATP = a 1,2-diacyl-sn-glycero-3-phosphate + ADP + H(+) [RHEA:10272]
  1-octadecanoyl-2-(5Z,8Z,11Z,14Z-eicosatetraenoyl)-sn-glycerol + ATP = 1-octadecanoyl-2-(5Z,8Z,11Z,14Z-eicosatetraenoyl)-sn-glycero-3-phosphate + ADP + H(+) [RHEA:40323]
  1,2-didecanoyl-sn-glycerol + ATP = 1,2-didecanoyl-sn-glycero-3-phosphate + ADP + H(+) [RHEA:43428]
  1-O-hexadecyl-sn-glycerol + ATP = 1-O-hexadecyl-sn-glycero-3-phosphate + ADP + H(+) [RHEA:41672]
  a 1-O-alkyl-sn-glycerol + ATP = a 1-O-alkyl-sn-glycero-3-phosphate + ADP + H(+) [RHEA:16937]
  1-O-hexadecyl-2-acetyl-sn-glycerol + ATP = 1-O-hexadecyl-2-acetyl-sn-glycero-3-phosphate + ADP + H(+) [RHEA:41676]
  1-O-alkyl-2-acyl-sn-glycerol + ATP = 1-O-alkyl-2-acyl-sn-glycero-3-phosphate + ADP + H(+) [RHEA:44072]
  1-O-hexadecyl-2-(9Z-octadecenoyl)-sn-glycerol + ATP = 1-O-hexadecyl-2-(9Z-octadecenoyl)-sn-glycero-3-phosphate + ADP + H(+) [RHEA:40407]
  1-O-hexadecyl-2-(5Z,8Z,11Z,14Z-eicosatetraenoyl)-sn-glycerol + ATP = 1-O-hexadecyl-2-(5Z,8Z,11Z,14Z-eicosatetraenoyl)-sn-glycero-3-phosphate + ADP + H(+) [RHEA:40403]
  1-hexadecanoyl-2-(9Z-octadecenoyl)-sn-glycerol + ATP = 1-hexadecanoyl-2-(9Z-octadecenoyl)-sn-glycero-3-phosphate + ADP + H(+) [RHEA:43416]
  1,2-di-(5Z,8Z,11Z,14Z)-eicosatetraenoyl-sn-glycerol + ATP = 1,2-di-(5Z,8Z,11Z,14Z)-eicosatetraenoyl-sn-glycero-3-phosphate + ADP + H(+) [RHEA:40351]
  1-eicosanoyl-2-(5Z,8Z,11Z,14Z)-eicosatetraenoyl-sn-glycerol + ATP = 1-eicosanoyl-2-(5Z,8Z,11Z,14Z)-eicosatetraenoyl-sn-glycero-3-phosphate + ADP + H(+) [RHEA:40331]
  1-hexadecanoyl-2-(5Z,8Z,11Z,14Z-eicosatetraenoyl)-sn-glycerol + ATP = 1-hexadecanoyl-2-(5Z,8Z,11Z,14Z-eicosatetraenoyl)-sn-glycero-3-phosphate + ADP + H(+) [RHEA:40335]
  1,2-ditetradecanoyl-sn-glycerol + ATP = 1,2-ditetradecanoyl-sn-glycero-3-phosphate + ADP + H(+) [RHEA:43444]
  1-(9Z-octadecenoyl)-2-hexadecanoyl-sn-glycerol + ATP = 1-(9Z)-octadecenoyl-2-hexadecanoyl-sn-glycero-3-phosphate + ADP + H(+) [RHEA:43420]
  1-octadecanoyl-2-(4Z,7Z,10Z,13Z,16Z,19Z-docosahexaenoyl)-sn-glycerol + ATP = 1-octadecanoyl-2-(4Z,7Z,10Z,13Z,16Z,19Z-docosahexaenoyl)-sn-glycero-3-phosphate + ADP + H(+) [RHEA:40359]
  1-octadecanoyl-2-(9Z-octadecenoyl)-sn-glycerol + ATP = 1-octadecanoyl-2-(9Z-octadecenoyl)-sn-glycero-3-phosphate + ADP + H(+) [RHEA:43424]
Member: diacylglycerol kinase (ATP) (EC 2.7.1.107); alkylglycerol kinase (EC 2.7.1.93). Genes: DGKA (F6R5I3)
  1,2-di-(9Z-octadecenoyl)-sn-glycerol + ATP = 1,2-di-(9Z-octadecenoyl)-sn-glycero-3-phosphate + ADP + H(+) [RHEA:40327]
  a 1,2-diacyl-sn-glycerol + ATP = a 1,2-diacyl-sn-glycero-3-phosphate + ADP + H(+) [RHEA:10272]
  1-octadecanoyl-2-(5Z,8Z,11Z,14Z-eicosatetraenoyl)-sn-glycerol + ATP = 1-octadecanoyl-2-(5Z,8Z,11Z,14Z-eicosatetraenoyl)-sn-glycero-3-phosphate + ADP + H(+) [RHEA:40323]
  1,2-didecanoyl-sn-glycerol + ATP = 1,2-didecanoyl-sn-glycero-3-phosphate + ADP + H(+) [RHEA:43428]
  1-O-hexadecyl-sn-glycerol + ATP = 1-O-hexadecyl-sn-glycero-3-phosphate + ADP + H(+) [RHEA:41672]
  1-O-hexadecyl-2-acetyl-sn-glycerol + ATP = 1-O-hexadecyl-2-acetyl-sn-glycero-3-phosphate + ADP + H(+) [RHEA:41676]
  1-O-alkyl-2-acyl-sn-glycerol + ATP = 1-O-alkyl-2-acyl-sn-glycero-3-phosphate + ADP + H(+) [RHEA:44072]
  a 1-O-alkyl-sn-glycerol + ATP = a 1-O-alkyl-sn-glycero-3-phosphate + ADP + H(+) [RHEA:16937]
  1-O-hexadecyl-2-(9Z-octadecenoyl)-sn-glycerol + ATP = 1-O-hexadecyl-2-(9Z-octadecenoyl)-sn-glycero-3-phosphate + ADP + H(+) [RHEA:40407]
  1-O-hexadecyl-2-(5Z,8Z,11Z,14Z-eicosatetraenoyl)-sn-glycerol + ATP = 1-O-hexadecyl-2-(5Z,8Z,11Z,14Z-eicosatetraenoyl)-sn-glycero-3-phosphate + ADP + H(+) [RHEA:40403]
  1-hexadecanoyl-2-(9Z-octadecenoyl)-sn-glycerol + ATP = 1-hexadecanoyl-2-(9Z-octadecenoyl)-sn-glycero-3-phosphate + ADP + H(+) [RHEA:43416]
  2-(9Z-octadecenoyl)-glycerol + ATP = 2-(9Z-octadecenoyl)-sn-glycero-3-phosphate + ADP + H(+) [RHEA:63328]
  1,2-dihexadecanoyl-sn-glycerol + ATP = 1,2-dihexadecanoyl-sn-glycero-3-phosphate + ADP + H(+) [RHEA:63324]
Member: diacylglycerol kinase (ATP) (EC 2.7.1.107); alkylglycerol kinase (EC 2.7.1.93). Genes: DGKZ (A0A3Q2H2U8)
  1,2-di-(9Z-octadecenoyl)-sn-glycerol + ATP = 1,2-di-(9Z-octadecenoyl)-sn-glycero-3-phosphate + ADP + H(+) [RHEA:40327]
  a 1,2-diacyl-sn-glycerol + ATP = a 1,2-diacyl-sn-glycero-3-phosphate + ADP + H(+) [RHEA:10272]
  1-octadecanoyl-2-(5Z,8Z,11Z,14Z-eicosatetraenoyl)-sn-glycerol + ATP = 1-octadecanoyl-2-(5Z,8Z,11Z,14Z-eicosatetraenoyl)-sn-glycero-3-phosphate + ADP + H(+) [RHEA:40323]
  1,2-didecanoyl-sn-glycerol + ATP = 1,2-didecanoyl-sn-glycero-3-phosphate + ADP + H(+) [RHEA:43428]
  1-O-hexadecyl-2-acetyl-sn-glycerol + ATP = 1-O-hexadecyl-2-acetyl-sn-glycero-3-phosphate + ADP + H(+) [RHEA:41676]
  a 1-O-alkyl-sn-glycerol + ATP = a 1-O-alkyl-sn-glycero-3-phosphate + ADP + H(+) [RHEA:16937]
  1-O-alkyl-2-acyl-sn-glycerol + ATP = 1-O-alkyl-2-acyl-sn-glycero-3-phosphate + ADP + H(+) [RHEA:44072]
  1-O-hexadecyl-sn-glycerol + ATP = 1-O-hexadecyl-sn-glycero-3-phosphate + ADP + H(+) [RHEA:41672]
  1-O-hexadecyl-2-(9Z-octadecenoyl)-sn-glycerol + ATP = 1-O-hexadecyl-2-(9Z-octadecenoyl)-sn-glycero-3-phosphate + ADP + H(+) [RHEA:40407]
  1-O-hexadecyl-2-(5Z,8Z,11Z,14Z-eicosatetraenoyl)-sn-glycerol + ATP = 1-O-hexadecyl-2-(5Z,8Z,11Z,14Z-eicosatetraenoyl)-sn-glycero-3-phosphate + ADP + H(+) [RHEA:40403]
  1-hexadecanoyl-2-(9Z-octadecenoyl)-sn-glycerol + ATP = 1-hexadecanoyl-2-(9Z-octadecenoyl)-sn-glycero-3-phosphate + ADP + H(+) [RHEA:43416]
  1-eicosanoyl-2-(5Z,8Z,11Z,14Z)-eicosatetraenoyl-sn-glycerol + ATP = 1-eicosanoyl-2-(5Z,8Z,11Z,14Z)-eicosatetraenoyl-sn-glycero-3-phosphate + ADP + H(+) [RHEA:40331]
  1,2-di-(5Z,8Z,11Z,14Z)-eicosatetraenoyl-sn-glycerol + ATP = 1,2-di-(5Z,8Z,11Z,14Z)-eicosatetraenoyl-sn-glycero-3-phosphate + ADP + H(+) [RHEA:40351]
  1-hexadecanoyl-2-(5Z,8Z,11Z,14Z-eicosatetraenoyl)-sn-glycerol + ATP = 1-hexadecanoyl-2-(5Z,8Z,11Z,14Z-eicosatetraenoyl)-sn-glycero-3-phosphate + ADP + H(+) [RHEA:40335]
  1,2-ditetradecanoyl-sn-glycerol + ATP = 1,2-ditetradecanoyl-sn-glycero-3-phosphate + ADP + H(+) [RHEA:43444]
  1-octadecanoyl-2-(4Z,7Z,10Z,13Z,16Z,19Z-docosahexaenoyl)-sn-glycerol + ATP = 1-octadecanoyl-2-(4Z,7Z,10Z,13Z,16Z,19Z-docosahexaenoyl)-sn-glycero-3-phosphate + ADP + H(+) [RHEA:40359]
  1-(9Z-octadecenoyl)-2-hexadecanoyl-sn-glycerol + ATP = 1-(9Z)-octadecenoyl-2-hexadecanoyl-sn-glycero-3-phosphate + ADP + H(+) [RHEA:43420]
  1-octadecanoyl-2-(9Z-octadecenoyl)-sn-glycerol + ATP = 1-octadecanoyl-2-(9Z-octadecenoyl)-sn-glycero-3-phosphate + ADP + H(+) [RHEA:43424]
Member: diacylglycerol kinase (ATP) (EC 2.7.1.107); alkylglycerol kinase (EC 2.7.1.93). Genes: DGKZ (A0A5F5PGR8)
  1,2-di-(9Z-octadecenoyl)-sn-glycerol + ATP = 1,2-di-(9Z-octadecenoyl)-sn-glycero-3-phosphate + ADP + H(+) [RHEA:40327]
  a 1,2-diacyl-sn-glycerol + ATP = a 1,2-diacyl-sn-glycero-3-phosphate + ADP + H(+) [RHEA:10272]
  1-octadecanoyl-2-(5Z,8Z,11Z,14Z-eicosatetraenoyl)-sn-glycerol + ATP = 1-octadecanoyl-2-(5Z,8Z,11Z,14Z-eicosatetraenoyl)-sn-glycero-3-phosphate + ADP + H(+) [RHEA:40323]
  1,2-didecanoyl-sn-glycerol + ATP = 1,2-didecanoyl-sn-glycero-3-phosphate + ADP + H(+) [RHEA:43428]
  1-O-alkyl-2-acyl-sn-glycerol + ATP = 1-O-alkyl-2-acyl-sn-glycero-3-phosphate + ADP + H(+) [RHEA:44072]
  a 1-O-alkyl-sn-glycerol + ATP = a 1-O-alkyl-sn-glycero-3-phosphate + ADP + H(+) [RHEA:16937]
  1-O-hexadecyl-sn-glycerol + ATP = 1-O-hexadecyl-sn-glycero-3-phosphate + ADP + H(+) [RHEA:41672]
  1-O-hexadecyl-2-acetyl-sn-glycerol + ATP = 1-O-hexadecyl-2-acetyl-sn-glycero-3-phosphate + ADP + H(+) [RHEA:41676]
  1-O-hexadecyl-2-(5Z,8Z,11Z,14Z-eicosatetraenoyl)-sn-glycerol + ATP = 1-O-hexadecyl-2-(5Z,8Z,11Z,14Z-eicosatetraenoyl)-sn-glycero-3-phosphate + ADP + H(+) [RHEA:40403]
  1-hexadecanoyl-2-(9Z-octadecenoyl)-sn-glycerol + ATP = 1-hexadecanoyl-2-(9Z-octadecenoyl)-sn-glycero-3-phosphate + ADP + H(+) [RHEA:43416]
  1-O-hexadecyl-2-(9Z-octadecenoyl)-sn-glycerol + ATP = 1-O-hexadecyl-2-(9Z-octadecenoyl)-sn-glycero-3-phosphate + ADP + H(+) [RHEA:40407]
  1-hexadecanoyl-2-(5Z,8Z,11Z,14Z-eicosatetraenoyl)-sn-glycerol + ATP = 1-hexadecanoyl-2-(5Z,8Z,11Z,14Z-eicosatetraenoyl)-sn-glycero-3-phosphate + ADP + H(+) [RHEA:40335]
  1,2-di-(5Z,8Z,11Z,14Z)-eicosatetraenoyl-sn-glycerol + ATP = 1,2-di-(5Z,8Z,11Z,14Z)-eicosatetraenoyl-sn-glycero-3-phosphate + ADP + H(+) [RHEA:40351]
  1-eicosanoyl-2-(5Z,8Z,11Z,14Z)-eicosatetraenoyl-sn-glycerol + ATP = 1-eicosanoyl-2-(5Z,8Z,11Z,14Z)-eicosatetraenoyl-sn-glycero-3-phosphate + ADP + H(+) [RHEA:40331]
  1-octadecanoyl-2-(9Z-octadecenoyl)-sn-glycerol + ATP = 1-octadecanoyl-2-(9Z-octadecenoyl)-sn-glycero-3-phosphate + ADP + H(+) [RHEA:43424]
  1-(9Z-octadecenoyl)-2-hexadecanoyl-sn-glycerol + ATP = 1-(9Z)-octadecenoyl-2-hexadecanoyl-sn-glycero-3-phosphate + ADP + H(+) [RHEA:43420]
  1-octadecanoyl-2-(4Z,7Z,10Z,13Z,16Z,19Z-docosahexaenoyl)-sn-glycerol + ATP = 1-octadecanoyl-2-(4Z,7Z,10Z,13Z,16Z,19Z-docosahexaenoyl)-sn-glycero-3-phosphate + ADP + H(+) [RHEA:40359]
  1,2-ditetradecanoyl-sn-glycerol + ATP = 1,2-ditetradecanoyl-sn-glycero-3-phosphate + ADP + H(+) [RHEA:43444]
Other members. Genes: DGKI (F6V1C7)
